Organism: Paraburkholderia phymatum STM815. Proteins placed by automatic annotation (unreviewed entries).

Member: apolipoprotein N-acyltransferase (EC 2.3.1.269). Genes: lnt (Bphy_0407, B2JD83)
  N-terminal S-1,2-diacyl-sn-glyceryl-L-cysteinyl-[lipoprotein] + a glycerophospholipid = N-acyl-S-1,2-diacyl-sn-glyceryl-L-cysteinyl-[lipoprotein] + a 2-acyl-sn-glycero-3-phospholipid + H(+) [RHEA:48228]

Pathway: lipoprotein biosynthesis (N-acyl transfer) (protein modification) in Paraburkholderia phymatum STM815.
